One subsystem of Path2Models BMID000000141588, a genome-scale metabolic model of Meyerozyma guilliermondii (strain ATCC 6260 / CBS 566 / DSM 6381 / JCM 1539 / NBRC 10279 / NRRL Y-324): 4 reactions and 9 genes.
The model assigns no subsystems; reactions are grouped by the KEGG pathway of their KEGG reaction, so a group may be only a fragment of its pathway. Arrows are two-way because the pipeline did not curate directions.

- 2-oxoglutarate + L-phenylalanine <-> keto-phenylpyruvate + L-glutamate in the intracellular. L-Phenylalanine:2-oxoglutarate aminotransferase (EC 2.6.1.1, 2.6.1.24, 2.6.1.42, 2.6.1.5, 2.6.1.57, 2.6.1.58, 2.6.1.60, 2.6.1.7, 2.6.1.9), encoded by ARO8 or PGUG_04621 or HIS5 or AAT22 or AAT21 or AAT1 or ARO9.
- pyruvate + L-phenylalanine <-> keto-phenylpyruvate + L-alanine zwitterion in the intracellular. L-phenylalanine:pyruvate aminotransferase (EC 2.6.1.58), encoded by ARO9 or HIS5 or ARO8 or AAT22 or AAT21 or PGUG_04621 or AAT1.
- H(+) + NH4(+) + 1-methylpyrrolinium + hydrogen peroxide <-> H(+) + N-methylputrescinium(2+) + dioxygen in the intracellular. primary-amine oxidase (EC 1.4.3.21, 1.4.3.6), encoded by AMO2 or AMO1.
- H(+) + H2O + dioxygen + cadaverine <-> H(+) + NH4(+) + hydrogen peroxide + 5-aminopentanal in the intracellular. primary-amine oxidase (EC 1.4.3.21), encoded by AMO2 or AMO1.

Genes: ARO8, PGUG_04621, HIS5, AAT22, AAT21, AAT1, ARO9, AMO2, AMO1

Subsystem: Tropane, piperidine and pyridine alkaloid biosynthesis